Pathway: Dioxin degradation - Halomonas chromatireducens
KEGG pathway hco00621
Organism: Halomonas chromatireducens (Prokaryotes > Bacteria > other Gammaproteobacteria > Halomonas)
Genes are placed on KEGG's reference pathway by orthology. The organism may not use every step.
Class: Metabolism > Xenobiotics biodegradation and metabolism

Dioxins and dioxin-like compounds, including PCDDs, PCDFs and PCBs, are persistent organic pollutants (POPs) that are resistant to environmental degradation. However, POPs can be degraded by certain microorganisms with acquisition of a novel set of enzymes, such as biphenyl degradation by Paraburkholderia xenovorans LB400 involving four novel enzymes encoded in operon-like structures. DDT, another POP, and carbazol are also known to be degraded in similar pathways.

## Reactions
* 2-Hydroxymuconate <=> gamma-Oxalocrotonate (R03966, EC 5.3.2.6). Catalysed by 4-oxalocrotonate tautomerase: LOKO_03222.
